A KEGG organism pathway
Organism: Deinococcus aquaticus (Prokaryotes > Bacteria > Deinococcota > Deinococcus)
Derived from the reference map by orthology, which does not show that the pathway is active here.

## Reaction sequence 1 (genes listed for only part of it)
1) Pyruvate => (R)-2-Methylmalate. Reaction R07399. No gene is listed for this step.
2) (R)-2-Methylmalate <=> 2-Methylmaleate. (R)-2-Methylmalate <=> 2-Methylmaleate + H2O (R03896, EC 4.2.1.35). Catalysed by 3-isopropylmalate/(R)-2-methylmalate dehydratase large subunit: M8445_10680; 3-isopropylmalate/(R)-2-methylmalate dehydratase small subunit: M8445_10700.
3) 2-Methylmaleate <=> D-erythro-3-Methylmalate. 2-Methylmaleate + H2O <=> D-erythro-3-Methylmalate (R03898, EC 4.2.1.35). Catalysed by 3-isopropylmalate/(R)-2-methylmalate dehydratase large subunit: M8445_10680; 3-isopropylmalate/(R)-2-methylmalate dehydratase small subunit: M8445_10700.
4) D-erythro-3-Methylmalate <=> 2-Oxobutanoate. 2-Oxobutanoate + CO2 + NADH + H+ <=> D-erythro-3-Methylmalate + NAD+ (R00994, EC 1.1.1.85). Catalysed by 3-isopropylmalate dehydrogenase: leuB (M8445_10705).

## Further reactions
Pyruvate => (S)-2-Acetolactate. (S)-2-Acetolactate + CO2 <=> 2 Pyruvate (R00226, EC 2.2.1.6). Catalysed by acetolactate synthase I/II/III large subunit: ilvB (M8445_14760); acetolactate synthase I/III small subunit: ilvN (M8445_14755).
Itaconate <=> Itaconyl-CoA. ATP + Itaconate + CoA <=> ADP + Orthophosphate + Itaconyl-CoA (R02404, EC 6.2.1.5). Catalysed by succinyl-CoA synthetase alpha subunit: sucD (M8445_13070); succinyl-CoA synthetase beta subunit: sucC (M8445_13075).

The pathway described above: C5-Branched dibasic acid metabolism - Deinococcus aquaticus
KEGG pathway daqu00660
Class: Metabolism > Carbohydrate metabolism
